MapMan bin: Protein biosynthesis > organelle machinery > mitochondrial ribosome > mitochondrial ribosome-associated proteins > regulatory protein (PPR336)
Species: Pisum sativum
Database: MapMan bin assignment (PLAZA 5.0)
Identifier: 17.7.1.3.2
Parent bin: Protein biosynthesis > organelle machinery > mitochondrial ribosome > mitochondrial ribosome-associated proteins

Genes assigned to this bin (1):
- Psat1g181920
